phaeogem Pelvetia canaliculata: 1,3-propanediol biosynthesis (engineered)
Organism: Pelvetia canaliculata
6 reactions and 38 genes.

1. ATP:D-glucose 6-phosphotransferase (GLUCOKIN-RXN)
   D-glucopyranose + ATP => D-glucopyranose 6-phosphate + ADP + H+  (cytosol)
   Genes: (P_canaliculata_contig32160_14043_1) or (P_canaliculata_contig2589_12211_1 and P_canaliculata_contig18067_9167_1) or (P_canaliculata_contig134678_4455_1) or (P_canaliculata_contig29589_13378_1 and P_canaliculata_contig5341_18230_1) or (P_canaliculata_contig18067_9167_1) or (P_canaliculata_contig134678_4455_1 and P_canaliculata_contig171036_8656_1) or (P_canaliculata_contig171036_8656_1) or (P_canaliculata_contig2589_12209_1 and P_canaliculata_contig12042_2650_1) or (P_canaliculata_contig17574_8894_1 and P_canaliculata_contig48577_17450_1) or (P_canaliculata_contig8_21685_1)

2. beta-D-Glucose 6-phosphate ketol-isomerase (PGLUCISOM-RXN)
   α-D-glucose 6-phosphate <=> β-D-fructofuranose 6-phosphate  (cytosol)
   Genes: (P_canaliculata_contig14550_5783_1) or (P_canaliculata_contig212_10534_1) or (P_canaliculata_contig112342_1594_1)

3. 6-phosphofructokinase (6PFRUCTPHOS-RXN)
   ATP + β-D-fructofuranose 6-phosphate => H+ + ADP + β-D-fructofuranose 1,6-bisphosphate  (cytosol)
   Genes: (P_canaliculata_contig9173_23146_1) or (P_canaliculata_contig20231_10146_1) or (P_canaliculata_contig10228_361_1) or (P_canaliculata_contig9173_23146_1 and P_canaliculata_contig10228_361_1) or (P_canaliculata_contig12_2589_1) or (P_canaliculata_contig96219_23660_1)

4. 1,6-Diphosphofructose aldolase (F16ALDOLASE-RXN)
   β-D-fructofuranose 1,6-bisphosphate <=> D-glyceraldehyde 3-phosphate + glycerone phosphate  (cytosol)
   Genes: (P_canaliculata_contig7855_21540_1) or (P_canaliculata_contig517_17991_1) or (P_canaliculata_contig708_20587_1) or (P_canaliculata_contig16258_7690_1) or (P_canaliculata_contig16885_8381_1) or (P_canaliculata_contig12197_2893_1) or (P_canaliculata_contig40363_15865_1) or (P_canaliculata_contig671_20138_1) or (P_canaliculata_contig15617_6999_1) or (P_canaliculata_contig815_21917_1 and P_canaliculata_contig12197_2893_1) or (P_canaliculata_contig125164_3284_1 and P_canaliculata_contig7855_21540_1) or (P_canaliculata_contig125164_3284_1) or (P_canaliculata_contig7956_21638_1)

5. sn-Glycerol-3-phosphate:NAD+ 2-oxidoreductase (1.1.1.8-RXN)
   glycerone phosphate + NADH + H+ => NAD+ + sn-glycerol 3-phosphate  (cytosol)
   Genes: (P_canaliculata_contig3523_14758_1) or (P_canaliculata_contig466_17098_1) or (P_canaliculata_contig4607_16999_1) or (P_canaliculata_contig2636_12376_1) or (P_canaliculata_contig2940_13329_1) or (P_canaliculata_contig3523_14758_1 and P_canaliculata_contig4607_16999_1)

6. Glycerol-3-phosphate phosphohydrolase (RXN-14965)
   sn-glycerol 3-phosphate + H2O => glycerol + phosphate  (cytosol)
   Genes: P_canaliculata_contig32341_14093_1